One subsystem of EMBL GEMs Acetobacter indonesiensis 5H 1, a genome-scale metabolic model of Acetobacter indonesiensis 5H 1: 9 reactions and 9 genes.
The model file names no subsystems; reactions are grouped by the subsystem or pathway that their identifiers have in BiGG, VMH, KEGG or MetaCyc, so a group may be only a fragment of its pathway.

1. D-serine dehydrogenase
   NADP+ + D-Serine <-> 2-Aminomalonate semialdehyde + H+ + NADPH  (cytosol)
   Genes: AIN02nite_RS00130 [WP_048844595_1]

2. L-serine dehydrogenase, EC 1.1.1.276
   NADP+ + L-Serine <-> 2-Aminomalonate semialdehyde + H+ + NADPH  (cytosol)
   Genes: AIN02nite_RS13330 [WP_041240784_1] or AIN02nite_RS00130 [WP_048844595_1]

3. Glycerate kinase, EC 2.7.1.31
   ATP + (R)-Glycerate -> D-Glycerate 2-phosphate + ADP + H+  (cytosol)
   Genes: WP_048847774.1

4. Phosphoglycerate dehydrogenase, EC 1.1.1.95
   3-Phospho-D-glycerate + NAD+ -> 3-Phosphohydroxypyruvate + H+ + NADH  (cytosol)
   Genes: serA [WP_048846812_1]

5. Phosphoserine transaminase, EC 2.6.1.52
   3-Phosphohydroxypyruvate + L-Glutamate -> 2-Oxoglutarate + O-Phospho-L-serine  (cytosol)
   Genes: AIN02nite_RS13485 [WP_048844490_1]

6. Phosphoserine phosphatase (L-serine), EC 3.1.3.3
   H2O + O-Phospho-L-serine -> Phosphate + L-Serine  (cytosol)
   Genes: serB [WP_048845975_1]

7. Glycine hydroxymethyltransferase, reversible, EC 2.1.2.1
   L-Serine + 5,6,7,8-Tetrahydrofolate <-> Glycine + H2O + 5,10-Methylenetetrahydrofolate  (cytosol)
   Genes: glyA [WP_048845877_1]

8. Glycine C-acetyltransferase, EC 2.3.1.37
   Acetyl-CoA + Glycine <-> L-2-Amino-3-oxobutanoate + CoA  (cytosol)

9. L-serine deaminase, EC 4.3.1.19
   L-Serine -> Ammonium + Pyruvate  (cytosol)
   Genes: AIN02nite_RS02735 [WP_048845447_1] or AIN02nite_RS12260 [WP_048845648_1]

Subsystem: Glycine and Serine Metabolism